Pathway: Novobiocin biosynthesis - Lacipirellula limnantheis
KEGG pathway llh00401
Organism: Lacipirellula limnantheis (Prokaryotes > Bacteria > Planctomycetota > Lacipirellula)
Derived from the reference map by orthology, which does not show that the pathway is active here.
Class: Metabolism > Biosynthesis of other secondary metabolites

Reactions
  L-Tyrosine <=> 3-(4-Hydroxyphenyl)pyruvate. L-Tyrosine + 2-Oxoglutarate <=> 3-(4-Hydroxyphenyl)pyruvate + L-Glutamate (R00734, EC 2.6.1.1, 2.6.1.9). Catalysed by aspartate aminotransferase: aspC_2 (I41_52400); histidinol-phosphate aminotransferase: hisC (I41_35060).
